Transport in Mycobacterium genavense ATCC 51234
Subsystem of EMBL GEMs Mycobacterium genavense ATCC 51234, a genome-scale metabolic model of Mycobacterium genavense ATCC 51234. It holds 64 reactions and 40 genes.
The model file names no subsystems; reactions are grouped by the subsystem or pathway that their identifiers have in BiGG, VMH, KEGG or MetaCyc, so a group may be only a fragment of its pathway.

1. 2 Phosphoglycolate transport inout via proton symport
   H+ [extracellular space] + 2-Phosphoglycolate [extracellular space] ⇌ 2-Phosphoglycolate [cytosol] + H+ [cytosol]

2. L arabinitol transport via passive diffusion
   L Arabinitol [extracellular space] ⇌ L Arabinitol [cytosol]

3. ACYSBMNt
   Acetyl-cystine-bimane [cytosol] ⇌ Acetyl-cystine-bimane [extracellular space]

4. L-arabinose transport via proton symport
   L-Arabinose [extracellular space] + H+ [extracellular space] ⇌ L-Arabinose [cytosol] + H+ [cytosol]
   Genes: WP_036466764.1

5. L asparagine reversible transport via proton symport
   L-Asparagine [extracellular space] + H+ [extracellular space] ⇌ L-Asparagine [cytosol] + H+ [cytosol]
   Genes: WP_036466883.1

6. Beta Alanine transport in via proton symport
   Beta-Alanine [extracellular space] + H+ [extracellular space] → Beta-Alanine [cytosol] + H+ [cytosol]
   Genes: WP_025738086.1

7. BMNt
   Bimane [cytosol] ⇌ Bimane [extracellular space]

8. Butanesulfonate transport via ABC system
   ATP [cytosol] + H2O [cytosol] + Butanesulfonate [extracellular space] → ADP [cytosol] + H+ [cytosol] + Phosphate [cytosol] + Butanesulfonate [cytosol]

9. Calcium transport inout via proton antiporter
   Calcium [cytosol] + H+ [extracellular space] ⇌ H+ [cytosol] + Calcium [extracellular space]
   Genes: WP_025737625.1 or WP_036468689.1

10. Choline transport via ABC system
   ATP [cytosol] + H2O [cytosol] + Choline [extracellular space] → ADP [cytosol] + Choline [cytosol] + H+ [cytosol] + Phosphate [cytosol]
   Genes: WP_025737760.1 and WP_025737761.1 and WP_025737762.1 and WP_025737763.1

11. Citrate transport in via Zn complex
   Citrate [extracellular space] + H+ [extracellular space] + Zinc [extracellular space] → Citrate [cytosol] + H+ [cytosol] + Zinc [cytosol]

12. Chloride transport via proton antiport (2:1) (periplasm)
   H+ [cytosol] + 2 Chloride [extracellular space] ⇌ 2 Chloride [cytosol] + H+ [extracellular space]

13. Cys Gly transport in via symport
   Cys-Gly [extracellular space] + H+ [extracellular space] → Cys-Gly [cytosol] + H+ [cytosol]

14. Cytidine transport in via proton symport
   Cytidine [extracellular space] + H+ [extracellular space] → Cytidine [cytosol] + H+ [cytosol]

15. D-alanine transport via proton symport
   D-Alanine [extracellular space] + H+ [extracellular space] ⇌ D-Alanine [cytosol] + H+ [cytosol]
   Genes: WP_025737190.1

16. Dodecanoate transport via proton symport
   Dodecanoate (n-C12:0) [periplasm] + H+ [periplasm] → Dodecanoate (n-C12:0) [cytosol] + H+ [cytosol]

17. D-serine transport via proton symport
   H+ [extracellular space] + D-Serine [extracellular space] ⇌ H+ [cytosol] + D-Serine [cytosol]
   Genes: WP_025737190.1

18. DTMP transport inout via proton symport
   DTMP [extracellular space] + H+ [extracellular space] ⇌ DTMP [cytosol] + H+ [cytosol]

19. Ethanesulfonate transport via ABC system
   ATP [cytosol] + H2O [cytosol] + Ethanesulfonate [extracellular space] → ADP [cytosol] + H+ [cytosol] + Phosphate [cytosol] + Ethanesulfonate [cytosol]

20. Iron (II) transport via ABC system
   ATP [cytosol] + H2O [cytosol] + Fe2+ [extracellular space] → ADP [cytosol] + Fe2+ [cytosol] + H+ [cytosol] + Phosphate [cytosol]
   Genes: WP_025736105.1 or WP_025736299.1

21. Folate transport via proton simport
   H+ [extracellular space] + Folate [extracellular space] ⇌ H+ [cytosol] + Folate [cytosol]

22. Formate transport in via proton symport
   Formate [extracellular space] + H+ [extracellular space] → Formate [cytosol] + H+ [cytosol]
   Genes: WP_025736112.1

23. D galactose transport in via proton symport
   D-Galactose [extracellular space] + H+ [extracellular space] → D-Galactose [cytosol] + H+ [cytosol]
   Genes: WP_025738477.1 or WP_036466764.1

24. D-glucose transport via ABC system, EC 3.6.3.17
   ATP [cytosol] + H2O [cytosol] + D-Glucose [extracellular space] → ADP [cytosol] + D-Glucose [cytosol] + H+ [cytosol] + Phosphate [cytosol]
   Genes: WP_025735339.1 and WP_025735340.1 and WP_084298618.1

25. D-glucuronate transport via proton symport, reversible
   D-Glucuronate [extracellular space] + H+ [extracellular space] ⇌ D-Glucuronate [cytosol] + H+ [cytosol]

26. Glycine betaine transport via ABC system
   ATP [cytosol] + H2O [cytosol] + Glycine betaine [extracellular space] → ADP [cytosol] + Glycine betaine [cytosol] + H+ [cytosol] + Phosphate [cytosol]
   Genes: WP_025737760.1 and WP_025737761.1 and WP_025737762.1 and WP_025737763.1

27. Glycine betaine transport via proton symport, reversible
   Glycine betaine [extracellular space] + H+ [extracellular space] ⇌ Glycine betaine [cytosol] + H+ [cytosol]

28. Hexanesulfonate transport via ABC system
   ATP [cytosol] + H2O [cytosol] + Hexanesulfonate [extracellular space] → ADP [cytosol] + H+ [cytosol] + Phosphate [cytosol] + Hexanesulfonate [cytosol]

29. L histidine reversible transport via proton symport
   H+ [extracellular space] + L-Histidine [extracellular space] ⇌ H+ [cytosol] + L-Histidine [cytosol]
   Genes: WP_084298835.1

30. Indoleacetaldehyde transport  extracellular
   Indole 3 acetaldehyde [cytosol] ⇌ Indole 3 acetaldehyde [extracellular space]

31. Inositol transport in via proton symport
   H+ [extracellular space] + Myo-Inositol [extracellular space] ⇌ H+ [cytosol] + Myo-Inositol [cytosol]

32. Isethionate transport via ABC system
   ATP [cytosol] + H2O [cytosol] + Isethionate [extracellular space] → ADP [cytosol] + H+ [cytosol] + Phosphate [cytosol] + Isethionate [cytosol]

33. Lactose transport via ABC system (import)
   ATP [cytosol] + H2O [cytosol] + Lactose [extracellular space] → ADP [cytosol] + H+ [cytosol] + Lactose [cytosol] + Phosphate [cytosol]
   Genes: WP_025737936.1 and WP_025737937.1 and WP_036468540.1

34. L LACt3
   L-Lactate [cytosol] + H+ [extracellular space] → H+ [cytosol] + L-Lactate [extracellular space]
   Genes: WP_025736440.1

35. Maltose transport via ABC system, EC 3.6.3.19
   ATP [cytosol] + H2O [cytosol] + Maltose [extracellular space] → ADP [cytosol] + H+ [cytosol] + Maltose [cytosol] + Phosphate [cytosol]
   Genes: WP_025735339.1 and WP_025735340.1 and WP_084298618.1

36. MALTHPabc
   ATP [cytosol] + H2O [cytosol] + Maltoheptaose [extracellular space] → ADP [cytosol] + H+ [cytosol] + Maltoheptaose [cytosol] + Phosphate [cytosol]
   Genes: WP_025735339.1 and WP_025735340.1 and WP_084298618.1

37. MAN6P transport inout via proton symport
   H+ [extracellular space] + D-Mannose 6-phosphate [extracellular space] ⇌ H+ [cytosol] + D-Mannose 6-phosphate [cytosol]

38. Magnesium transport in/out via permease (no H+)
   Magnesium [extracellular space] → Magnesium [cytosol]
   Genes: WP_025735334.1 or WP_025735342.1

39. Manganese transport in via proton symport
   H+ [extracellular space] + Mn2+ [extracellular space] → H+ [cytosol] + Mn2+ [cytosol]
   Genes: WP_025736648.1 or WP_025737353.1

40. Methanesulfonate transport via ABC system
   ATP [cytosol] + H2O [cytosol] + Methanesulfonate [extracellular space] → ADP [cytosol] + H+ [cytosol] + Methanesulfonate [cytosol] + Phosphate [cytosol]

41. NAKtr
   Potassium [cytosol] + Sodium [extracellular space] → Sodium [cytosol] + Potassium [extracellular space]
   Genes: WP_025735770.1

42. Nickel transport via ABC system, EC 3.6.3.24
   ATP [cytosol] + H2O [cytosol] + Nickel [extracellular space] → ADP [cytosol] + H+ [cytosol] + Nickel [cytosol] + Phosphate [cytosol]
   Genes: WP_084298608.1

43. Nitrate transport in via nitrite antiport
   Nitrite [cytosol] + Nitrate [extracellular space] → Nitrate [cytosol] + Nitrite [extracellular space]
   Genes: WP_084298677.1

44. O-antigen unit (O5) translocase
   H+ [periplasm] + Undecaprenyl diphosphate galactose-rhamnose-mannose-abequose-acetyl [cytosol] → H+ [cytosol] + Undecaprenyl diphosphate galactose-rhamnose-mannose-abequose-acetyl [periplasm]

45. O-antigen unit (O5) translocase
   Undecaprenyl diphosphate galactose-rhamnose-mannose-abequose-acetyl [periplasm] → Undecaprenyl diphosphate galactose-rhamnose-mannose-abequose-acetyl [extracellular space]

46. Octadecanoate transport via proton symport
   H+ [extracellular space] + Octadecanoate (n-C18:0) [extracellular space] → H+ [cytosol] + Octadecanoate (n-C18:0) [cytosol]

47. PACt2r
   H+ [extracellular space] + Phenylacetic acid [extracellular space] ⇌ H+ [cytosol] + Phenylacetic acid [cytosol]

48. Pdima translocase
   Phthiocerol dimycocerosate A (Mtb) [cytosol] → Phthiocerol dimycocerosate A (Mtb) [extracellular space]
   Genes: WP_025735880.1

49. Phosphate transport via ABC system, EC 3.6.3.27
   ATP [cytosol] + H2O [cytosol] + Phosphate [extracellular space] → ADP [cytosol] + H+ [cytosol] + 2 Phosphate [cytosol]
   Genes: WP_025738017.1

50. L-proline transport via ABC system
   ATP [cytosol] + H2O [cytosol] + L-Proline [extracellular space] → ADP [cytosol] + H+ [cytosol] + Phosphate [cytosol] + L-Proline [cytosol]
   Genes: WP_025737760.1 and WP_025737761.1 and WP_025737762.1 and WP_025737763.1

51. D-ribose transport via ABC system, EC 3.6.3.17
   ATP [cytosol] + H2O [cytosol] + D-Ribose [extracellular space] → ADP [cytosol] + H+ [cytosol] + Phosphate [cytosol] + D-Ribose [cytosol]
   Genes: WP_025735339.1 and WP_025735340.1 and WP_084298618.1

52. L serine reversible transport via proton symport
   H+ [extracellular space] + L-Serine [extracellular space] ⇌ H+ [cytosol] + L-Serine [cytosol]
   Genes: WP_025737190.1

53. SKMt2
   H+ [extracellular space] + Shikimate [extracellular space] ⇌ H+ [cytosol] + Shikimate [cytosol]
   Genes: WP_036467084.1

54. Sulfur diffusion
   Sulfur [extracellular space] ⇌ Sulfur [cytosol]
   Genes: none (spontaneous)

55. Sulfoacetate transport via ABC system
   ATP [cytosol] + H2O [cytosol] + Sulfoacetate [extracellular space] → ADP [cytosol] + H+ [cytosol] + Phosphate [cytosol] + Sulfoacetate [cytosol]

56. Sulfate transport via ABC system, EC 3.6.3.25
   ATP [cytosol] + H2O [cytosol] + Sulfate [extracellular space] → ADP [cytosol] + H+ [cytosol] + Phosphate [cytosol] + Sulfate [cytosol]
   Genes: WP_025736054.1 and WP_025736055.1 and WP_025736056.1 and WP_051465162.1

57. Taurine transport via ABC system, EC 3.6.3.36
   ATP [cytosol] + H2O [cytosol] + Taurine [extracellular space] → ADP [cytosol] + H+ [cytosol] + Phosphate [cytosol] + Taurine [cytosol]

58. Thymine transport inout via proton symport
   H+ [extracellular space] + Thymine [extracellular space] ⇌ H+ [cytosol] + Thymine [cytosol]

59. Trehalose  transport via ABC system
   ATP [cytosol] + H2O [cytosol] + Trehalose [extracellular space] → ADP [cytosol] + H+ [cytosol] + Phosphate [cytosol] + Trehalose [cytosol]
   Genes: WP_025735339.1 and WP_025735340.1 and WP_084298618.1

60. Thiosulfate transport via ABC system, EC 3.6.3.25
   ATP [cytosol] + H2O [cytosol] + Thiosulfate [extracellular space] → ADP [cytosol] + H+ [cytosol] + Phosphate [cytosol] + Thiosulfate [cytosol]
   Genes: WP_025736054.1 and WP_025736055.1 and WP_025736056.1 and WP_051465162.1

61. Cobalt transport via ABC system
   ATP [cytosol] + H2O [cytosol] + Co2+ [extracellular space] → ADP [cytosol] + Co2+ [cytosol] + H+ [cytosol] + Phosphate [cytosol]
   Genes: WP_025737939.1 and WP_025737940.1

62. Cobalt (Co+2) transport via diffusion (extracellular to cytoplasm)
   Co2+ [cytosol] ⇌ Co2+ [extracellular space]
   Genes: WP_025735342.1

63. Copper transport via ABC system, EC 3.6.3.4
   ATP [cytosol] + H2O [cytosol] + Cu2+ [extracellular space] → ADP [cytosol] + Cu2+ [cytosol] + H+ [cytosol] + Phosphate [cytosol]
   Genes: WP_036467813.1

64. Copper export via ATPase, EC 3.6.3.4
   ATP [cytosol] + Cu2+ [cytosol] + H2O [cytosol] → ADP [cytosol] + H+ [cytosol] + Phosphate [cytosol] + Cu2+ [extracellular space]
   Genes: WP_025737320.1 or WP_036467813.1

Genes: WP_036466764.1, WP_036466883.1, WP_025738086.1, WP_025737625.1, WP_036468689.1, WP_025737760.1, WP_025737761.1, WP_025737762.1, WP_025737763.1, WP_025737939.1, WP_025737940.1, WP_025735342.1, WP_036467813.1, WP_025737320.1, WP_025737190.1, WP_025736105.1, WP_025736299.1, WP_025736112.1, WP_025738477.1, WP_025735339.1, WP_025735340.1, WP_084298618.1, WP_084298835.1, WP_025737936.1, WP_025737937.1, WP_036468540.1, WP_025736440.1, WP_025735334.1, WP_025736648.1, WP_025737353.1, WP_025735770.1, WP_084298608.1, WP_084298677.1, WP_025735880.1, WP_025738017.1, WP_036467084.1, WP_025736054.1, WP_025736055.1, WP_025736056.1, WP_051465162.1